Protein glycosylation in Mobiluncus porci

Class: Protein modification. Proteins placed by automatic annotation (unreviewed entries).

Other members. Genes: FYJ63_09155 (A0A7K0K4I2)
